Organism: Bordetella genomosp. 4. Proteins placed by automatic annotation (unreviewed entries).

Member: enoyl-[acyl-carrier-protein] reductase (NADH) (EC 1.3.1.9). Genes: CAL20_04260 (A0A261USI7)
  a 2,3-saturated acyl-[ACP] + NAD(+) = a (2E)-enoyl-[ACP] + NADH + H(+) [RHEA:10240]
Member: beta-ketoacyl-[acyl-carrier-protein] synthase III (EC 2.3.1.180). Genes: fabH (CAL20_07570, A0A261U982)
  malonyl-[ACP] + acetyl-CoA + H(+) = 3-oxobutanoyl-[ACP] + CO2 + CoA [RHEA:12080]
Member: 3-oxoacyl-[acyl-carrier-protein] reductase (EC 1.1.1.100). Genes: fabG (CAL20_07580, A0A261U9H9)
  a (3R)-hydroxyacyl-[ACP] + NADP(+) = a 3-oxoacyl-[ACP] + NADPH + H(+) [RHEA:17397]
Member: beta-ketoacyl-[acyl-carrier-protein] synthase I (EC 2.3.1.41); beta-ketoacyl-[acyl-carrier-protein] synthase II (EC 2.3.1.179). Genes: CAL20_07590 (A0A261U8D5)
  a fatty acyl-[ACP] + malonyl-[ACP] + H(+) = a 3-oxoacyl-[ACP] + holo-[ACP] + CO2 [RHEA:22836]
  (9Z)-hexadecenoyl-[ACP] + malonyl-[ACP] + H(+) = 3-oxo-(11Z)-octadecenoyl-[ACP] + holo-[ACP] + CO2 [RHEA:55040]
Other members. Genes: acpP (CAL20_07585, A0A261U8B4), CAL20_03885 (A0A261USC1)

Pathway: fatty acid biosynthesis (lipid metabolism) in Bordetella genomosp. 4.
